(R)-pantothenate biosynthesis in Flavobacterium salmonis

Class: Cofactor biosynthesis. Proteins placed by automatic annotation (unreviewed entries).

Sub-pathway: (R)-pantoate from 3-methyl-2-oxobutanoate
Step 1 of 2: 3-methyl-2-oxobutanoate hydroxymethyltransferase (EC 2.1.2.11). Genes: panB (FLAT13_03998, A0A6V6Z7S9)
  (6R)-5,10-methylene-5,6,7,8-tetrahydrofolate + 3-methyl-2-oxobutanoate + H2O = 2-dehydropantoate + (6S)-5,6,7,8-tetrahydrofolate [RHEA:11824]

Sub-pathway: beta-alanine from L-aspartate
Step 1 of 1: aspartate 1-decarboxylase (EC 4.1.1.11). Genes: panD (FLAT13_00450, A0A6V6YPB6)
  L-aspartate + H(+) = beta-alanine + CO2 [RHEA:19497]

Sub-pathway: (R)-pantothenate from (R)-pantoate and beta-alanine
Step 1 of 1: pantoate--beta-alanine ligase (AMP-forming) (EC 6.3.2.1). Genes: panC (FLAT13_00449, A0A6V6YNZ4)
  (R)-pantoate + beta-alanine + ATP = (R)-pantothenate + AMP + diphosphate + H(+) [RHEA:10912]
